# Lipid metabolism > lipid degradation > phospholipase activities > phospholipase C activities > phospholipase C (nPLC)

Organism: Physcomitrium patens
Source: MapMan bin assignment (PLAZA 5.0)

Genes assigned to this bin (6):
- LOC112283152 (non-specific phospholipase C1)
- LOC112290337 (non-specific phospholipase C3)
- LOC112282185 (non-specific phospholipase C1)
- Pp3c4_10762
- Pp3c4_10760
- LOC112291976 (non-specific phospholipase C1)

Identifier: 5.7.2.3.1
Parent bin: Lipid metabolism > lipid degradation > phospholipase activities > phospholipase C activities
